# LOC104827648 targets

Organism: Tarenaya hassleriana
Source: PlantRegMap
Method: promoter scan with the factor's binding motif, no further support

Genes with the motif in their promoter (1360):
LOC104822819, LOC104809224, LOC104822002, LOC104802558, LOC104805876, LOC104802871, LOC104811975, LOC104824855, LOC104803992, LOC104815539, LOC104808579, LOC104825137, LOC104804403, LOC104826045, LOC104815061, LOC104808055, LOC104816290, LOC104801147, LOC104814195, LOC104801516, LOC104803851, TRNAK-CUU, LOC104817995, LOC104823516, LOC104805666,
LOC104822472, LOC104808893, LOC104824240, LOC104807326, LOC104809777, LOC104823464, LOC104800860, LOC104823372, LOC104809487, LOC104807501, LOC104813110, LOC104806273, LOC104799918, LOC104827093, LOC104822719, LOC104826925, LOC104820364, LOC104802280, LOC104799646, LOC104804031, LOC104820993, LOC104810922, LOC104800201, LOC104826043, LOC104814906,
LOC104824501, LOC104799804, LOC104821402, LOC104820811, LOC104819665, LOC104817277, LOC104818346, LOC104819620, LOC104813249, LOC104813234, LOC104811019, LOC104811441, LOC104819760, LOC104800805, LOC104820190, LOC104825427, TRNAT-AGU, LOC104823299, LOC104819964, LOC104802454, LOC104813990, LOC104801512, LOC104805939, LOC104803966, LOC104824684,
LOC104814020, LOC104823020, LOC104806148, LOC104823192, LOC104814571, LOC104802827, LOC104800312, LOC104809955, LOC104823744, LOC104800858, LOC104815494, LOC104815186, LOC104806000, LOC104804673, LOC104801480, LOC104818812, LOC104819005, LOC104823829, LOC104799175, LOC104799234, LOC104804220, LOC104824586, LOC104827497, TRNAC-GCA, LOC104805269,
LOC104819771, LOC104818412, LOC104808664, LOC104805479, LOC104827263, LOC104799708, LOC104815633, LOC104814685, LOC104806236, LOC104807140, LOC104810904, LOC104799146, LOC104804236, LOC104824560, LOC104805888, LOC104804085, LOC104808042, LOC104811665, LOC104804713, LOC104826410, LOC104813845, LOC104824650, LOC104805622, LOC104803199, LOC104803180,
LOC104809668, LOC104813915, LOC104812538, LOC104820384, LOC104824441, LOC104806093, LOC104817857, LOC104810080, TRNAQ-UUG, LOC104826323, LOC104820788, LOC104822001, LOC104811417, LOC104810518, LOC104825688, LOC104821393, LOC104826977, LOC104808911, LOC104819372, LOC104812675, LOC104806710, LOC104800695, LOC104817281, LOC104808931, LOC104824602,
LOC104809601, LOC104805969, LOC104798734, LOC104802811, LOC104809441, LOC104810576, LOC104820034, LOC104815408, LOC104816833, LOC104823654, LOC104816140, LOC104815750, LOC104824286, LOC104803059, LOC104808563, LOC104805675, LOC104821831, LOC104814759, LOC104812064, LOC104826552, LOC104803423, LOC104827152, LOC104812857, LOC104812250, LOC104818909,
LOC104800903, LOC104821639, LOC104812616, LOC104799619, LOC104821005, LOC104809389, LOC104823911, LOC104814035, LOC104807021, LOC104816390, LOC104819026, LOC104824069, LOC104807234, LOC104827375, LOC104825574, LOC104826499, LOC104824623, LOC104820692, LOC104809507, LOC104825868, LOC104812260, LOC104815775, LOC104808917, LOC104800184, LOC104802872,
LOC104812086, LOC104805133, LOC104823645, LOC104809520, LOC104808944, LOC104802574, LOC104824313, LOC104799242, LOC104812635, LOC104802440, LOC104808921, LOC104802572, LOC104799393, LOC104799312, LOC104818728, LOC104808807, LOC104801504, LOC104803877, LOC104810335, LOC104803205, LOC104806643, LOC104805344, LOC104805738, LOC104813636, LOC104800989,
LOC104827262, LOC104822966, LOC104815354, LOC104827222, LOC104816248, LOC104826036, LOC104817514, LOC104825323, LOC104814385, LOC104820991, TRNAG-CCC, LOC104800156, LOC104799721, LOC104805429, LOC104814452, LOC104815524, LOC104820387, LOC104825514, LOC104814074, LOC104810570, LOC104824518, LOC104807881, LOC104816314, LOC104798555, LOC104812873,
LOC104817151, LOC104820716, LOC104799372, LOC104822756, LOC104811535, LOC104814944, LOC104826451, LOC104820155, LOC104808896, LOC104803338, LOC104799481, LOC104815569, LOC104820056, LOC104811342, LOC104804581, LOC104821783, LOC104808967, LOC104825680, LOC104798622, LOC104801477, LOC104798423, LOC104820823, LOC104801768, LOC104802279, LOC104827664,
LOC104810934, LOC104811262, LOC104805308, LOC104825160, LOC104819421, LOC104823711, LOC104822630, LOC104806413, LOC104822236, LOC104806226, LOC104820173, LOC104817320, LOC104820223, LOC104799033, LOC104820630, LOC104821902, LOC104820656, LOC104805636, LOC104821403, LOC104818010, LOC104823030, LOC104811420, LOC104801539, LOC104803790, LOC104809110,
LOC104816006, LOC104823644, LOC104824404, LOC104799335, LOC104812306, LOC104811623, LOC104801558, LOC104799689, LOC104815426, LOC104820131, LOC104815421, LOC104824542, LOC104821492, LOC104799670, LOC104812116, LOC104813666, LOC104816245, LOC104798468, LOC104818286, LOC104805649, LOC104801444, LOC104801136, LOC104816201, LOC104813296, LOC104808800,
LOC104815083, LOC104824717, LOC104804257, LOC104823071, LOC104815697, LOC104814678, LOC104820229, LOC104803693, LOC104808788, LOC104798895, LOC104798904, LOC104819321, LOC104806732, LOC104801113, LOC104819893, LOC104813898, LOC104821352, LOC104825393, LOC104826602, LOC104809489, LOC104821781, LOC104823397, LOC104822797, LOC104799072, LOC104812202,
LOC104799401, LOC104801898, LOC104821089, LOC104822432, LOC104820898, LOC104813815, LOC104826821, LOC104808012, LOC104810286, LOC104798679, LOC104808297, LOC104815263, LOC104799826, LOC104804308, LOC104812462, LOC104799061, LOC104806702, LOC104818502, LOC104802327, LOC104804426, LOC104814662, LOC104814696, LOC104804126, LOC104807882, LOC104799492,
LOC104806336, LOC104799851, LOC104818264, LOC104804219, LOC104810893, LOC104814019, LOC104825827, LOC104807344, LOC104811041, LOC104801453, LOC104808675, LOC104822608, LOC104800553, LOC104819564, LOC104818178, LOC104801527, LOC104802105, LOC104823722, LOC104826902, LOC104826793, LOC104813158, LOC104801541, LOC104825712, LOC104802842, LOC104803852,
LOC104821630, LOC104808331, LOC104823701, LOC104814928, LOC104812102, LOC104818294, LOC104805477, LOC104805375, LOC104800912, LOC104815526, LOC104814477, LOC104798606, LOC104814017, LOC104818082, LOC104804844, LOC104808330, LOC104806007, LOC104826738, LOC104816658, LOC104808850, LOC104827098, LOC104812971, LOC104799630, LOC104807013, LOC104812790,
LOC104821990, LOC104820291, LOC104814830, LOC104825172, LOC104806554, LOC104809466, LOC104816540, LOC104803158, LOC104803729, LOC104800606, LOC104808965, LOC104826424, LOC104809045, LOC104799187, LOC104798896, LOC104820824, LOC104811349, LOC104810409, LOC104805723, LOC104799695, LOC104810473, LOC104820431, LOC104811991, LOC104822348, LOC104826460,
LOC104806949, LOC104827676, LOC104808508, LOC104819970, LOC104806892, LOC104811646, LOC104817632, LOC104803742, LOC104806585, LOC104801070, LOC104822503, LOC104816584, LOC104811532, LOC104811984, LOC104810603, LOC104810972, LOC104813651, LOC104820105, LOC104807275, LOC104822769, LOC104825079, LOC104814042, LOC104821682, LOC104808676, LOC104813740,
LOC104819523, LOC104824975, LOC104818404, LOC104825545, LOC104819313, LOC104814777, LOC104810472, LOC104824309, LOC104813607, LOC104815323, LOC104820245, LOC104801760, LOC104822190, LOC104809580, LOC104799977, LOC104816988, LOC104819173, LOC104803216, LOC104810876, LOC104798921, LOC104821853, LOC104818661, LOC104823689, LOC104824216, LOC104820793,
LOC104802559, LOC104802626, LOC104819143, LOC104805315, LOC104814655, LOC104824824, LOC104818823, TRNAG-GCC, LOC104814860, LOC104810267, LOC104811650, LOC104825817, LOC104805326, LOC104805261, LOC104802447, LOC104809636, LOC104812166, LOC104803665, LOC104813758, LOC104812333, LOC104826076, LOC104807165, LOC104801240, LOC104826600, LOC104820230,
LOC104800577, LOC104801468, LOC104823396, LOC104813359, LOC104810658, LOC104802312, LOC104811571, LOC104813973, LOC104799063, LOC104807478, LOC104823462, LOC104826019, LOC104819483, LOC104826781, LOC104820475, LOC104812247, LOC104819937, LOC104826652, LOC104823430, LOC104819611, LOC104826351, LOC104801325, LOC104819297, LOC104809034, LOC104817757,
LOC104800493, LOC104805142, LOC104823002, LOC104800401, LOC104805951, LOC104824495, LOC104802606, LOC104802933, LOC104814570, LOC104820897, LOC104799866, LOC104826477, LOC104826860, LOC104825359, LOC104800646, LOC104808467, LOC104806276, LOC104802241, LOC104805542, LOC104818852, LOC104819543, LOC104807631, LOC104801138, LOC104806334, LOC104824180,
LOC104811931, LOC104816612, LOC104810148, LOC104805869, LOC104827711, LOC104799064, LOC104798400, LOC104799847, LOC104809567, LOC104806843, LOC104800570, LOC104805900, LOC104818215, LOC104824541, LOC104803743, LOC104804202, LOC104804357, LOC104798514, LOC104827314, LOC104799130, LOC104805267, LOC104814458, LOC104821687, LOC104807364, LOC104805419,
LOC104802935, LOC104798647, LOC104823427, LOC104823492, LOC104822920, LOC104801102, LOC104807199, LOC104819103, LOC104803817, LOC104815168, LOC104809503, LOC104827402, LOC104822434, LOC104807091, LOC104820323, LOC104806976, LOC104809969, LOC104806248, LOC104818663, LOC104809368, LOC104818153, LOC104812332, LOC104803991, LOC104817985, LOC104809364,
LOC104813965, LOC104818662, LOC104801870, LOC104823095, LOC104809864, LOC104821681, LOC104808366, LOC104826718, LOC104817090, TRNAY-GUA, LOC104803223, LOC104806394, LOC104804742, LOC104822973, LOC104825732, LOC104798804, LOC104806974, LOC104803149, LOC104805096, LOC104806350, LOC104805669, LOC104806882, LOC104807160, LOC104824905, LOC104822122,
LOC104816005, LOC104798577, LOC104819300, LOC104820796, LOC104813917, LOC104825020, LOC104827095, LOC104819600, LOC104821925, LOC104815758, LOC104811922, LOC104813716, LOC104806609, LOC104802230, LOC104803882, LOC104814739, LOC104823399, LOC104803461, LOC104826819, LOC104809857, LOC104806922, LOC104816014, LOC104805623, LOC104819572, LOC104811064,
LOC104816174, LOC104816814, LOC104814760, LOC104814761, LOC104801935, LOC104801433, LOC104817998, LOC104814391, LOC104799523, LOC104818391, LOC104813292, LOC104817773, LOC104821507, LOC104822866, LOC104813187, LOC104799103, LOC104804371, LOC104805918, LOC104813489, LOC104807045, LOC104802737, LOC104826641, LOC104826716, LOC104821780, LOC104819581,
LOC104806657, LOC104827313, LOC104815658, LOC104818288, LOC104806358, LOC104811591, LOC104821734, LOC104801427, LOC104820006, LOC104800357, LOC104805726, LOC104804771, LOC104806655, LOC104800146, LOC104820120, LOC104819224, LOC104825722, LOC104815845, LOC104821569, LOC104814225, LOC104806677, LOC104822584, LOC104813118, LOC104824166, LOC104811171,
LOC104805424, LOC104802749, LOC104825053, LOC104824864, LOC104825280, LOC104819866, LOC104824024, LOC104799828, LOC104805524, LOC104810328, LOC104807695, LOC104820846, LOC104824962, LOC104809506, LOC104809805, LOC104799065, LOC104817920, LOC104826968, LOC104825864, LOC104799751, LOC104815545, LOC104813123, LOC104802363, LOC104827300, LOC104810075,
LOC104809033, LOC104820059, LOC104819098, LOC104818295, LOC104826818, LOC104825706, LOC104820717, LOC104807829, LOC104799848, LOC104802601, LOC104798872, LOC104822840, LOC104801524, LOC104826347, LOC104807098, LOC104813058, LOC104827279, LOC104821576, LOC104824015, LOC104805544, LOC104819891, LOC104820100, LOC104816088, LOC104809565, LOC104800535,
LOC104805611, LOC104819614, LOC104802891, LOC104801526, LOC104826393, LOC104816412, LOC104810579, LOC104826831, LOC104807233, LOC104824192, LOC104824839, LOC104812640, LOC104809639, LOC104811798, LOC104817843, LOC104815314, LOC104824469, LOC104809936, LOC104813991, LOC104820417, LOC104800843, LOC104814659, LOC104820414, LOC104808209, LOC104824279,
LOC104799581, LOC104803291, LOC104809895, LOC104812542, LOC104823058, LOC104803793, LOC104802568, LOC104821926, LOC104807430, LOC104814143, LOC104812233, LOC104806139, LOC104809517, LOC104804621, LOC104822271, LOC104820227, LOC104822642, LOC104820598, LOC104826459, LOC104801202, LOC104799102, LOC104815052, LOC104822629, LOC104804614, LOC104809891,
LOC104818818, LOC104820096, LOC104804968, LOC104807988, LOC104815249, LOC104825865, LOC104811404, LOC104823263, LOC104808663, LOC104824382, LOC104823925, LOC104816953, LOC104804810, LOC104824700, LOC104823265, LOC104800331, LOC104827449, LOC104823851, TRNAD-GUC, LOC104816877, LOC104809892, LOC104810944, LOC104815753, LOC104809241, LOC104798332,
LOC104823695, LOC104818468, LOC104821347, LOC104808845, LOC104827625, LOC104810921, LOC104826604, LOC104799023, LOC104820194, LOC104802776, LOC104818682, LOC104812204, LOC104809216, LOC104801494, LOC104803993, LOC104827301, LOC104802575, LOC104814922, LOC104812633, LOC104799005, LOC104826798, LOC104803420, LOC104807020, LOC104812934, LOC104820099,
LOC104806143, LOC104826476, LOC104810425, LOC104805225, LOC104807990, LOC104802050, LOC104816002, LOC104819522, LOC104822105, LOC104814524, LOC104826081, LOC104818470, LOC104821088, LOC104803173, LOC104815059, LOC104826714, LOC104822974, LOC104803644, LOC104823266, LOC104805605, LOC104802551, LOC104817475, LOC104799734, LOC104825532, LOC104802195,
LOC104818958, LOC104823457, LOC104826049, LOC104800332, LOC104799551, LOC104802421, LOC104826969, TRNAS-UGA, LOC104809496, LOC104824153, LOC104816955, LOC104803799, LOC104799542, LOC104804502, LOC104811880, LOC104798832, LOC104822406, LOC104812907, LOC104815948, LOC104818228, LOC104807749, LOC104822300, LOC104810242, LOC104805595, LOC104807680,
LOC104803177, LOC104804773, LOC104804945, LOC104802556, LOC104810622, LOC104821646, LOC104814413, LOC104806557, LOC104804825, LOC104806902, LOC104817784, LOC104817889, LOC104822619, LOC104799357, LOC104809603, LOC104818612, LOC104820776, LOC104813289, LOC104801706, LOC104820985, LOC104826780, LOC104817217, LOC104825797, LOC104803881, LOC104816254,
LOC104805310, LOC104808949, LOC104817738, LOC104821287, LOC104815245, LOC104822646, LOC104806237, LOC104823786, LOC104804446, LOC104810919, LOC104812375, LOC104802388, LOC104819533, LOC104822861, LOC104808863, LOC104798498, LOC104814272, LOC104804848, LOC104824549, LOC104816799, LOC104823478, LOC104804884, LOC104823358, LOC104808238, LOC104811301,
LOC104805244, LOC104823337, LOC104818600, LOC104818657, LOC104812655, LOC104814303, LOC104819998, LOC104804889, LOC104823669, LOC104820509, LOC104811569, LOC104798465, LOC104823469, LOC104810830, LOC104806611, LOC104815543, LOC104826232, LOC104811844, LOC104799321, LOC104823368, LOC104814321, LOC104801247, LOC104818256, LOC104815040, LOC104809960,
LOC104798568, LOC104800336, LOC104814676, LOC104813523, LOC104807883, LOC104810380, LOC104799460, LOC104827289, LOC104814302, LOC104811903, LOC104812960, LOC104808179, LOC104826326, LOC104809091, LOC104798941, LOC104804701, LOC104822198, LOC104813347, LOC104799713, LOC104806678, LOC104826093, LOC104798348, LOC104815689, LOC104823376, LOC104798732,
LOC104825392, LOC104806746, LOC104818510, LOC104817211, LOC104799669, LOC104818784, LOC104807048, LOC104823099, LOC104804182, LOC104826399, LOC104807264, LOC104801164, LOC104808478, LOC104810604, LOC104815865, LOC104812037, LOC104821963, LOC104803903, LOC104823146, LOC104823580, LOC104802857, LOC104804890, LOC104824314, LOC104823463, LOC104801285,
LOC104801189, LOC104800459, LOC104804792, LOC104807953, LOC104809417, LOC104799305, LOC104818828, LOC104825704, LOC104815289, LOC104799463, TRNAG-UCC, LOC104805560, LOC104803176, LOC104824239, LOC104802741, LOC104819636, LOC104827221, LOC104827493, LOC104809689, LOC104818642, LOC104800301, LOC104799642, LOC104819280, LOC104804885, LOC104801986,
LOC104819829, LOC104805129, LOC104805841, LOC104824663, LOC104812178, LOC104825687, LOC104822650, LOC104801875, LOC104801191, LOC104801789, LOC104824131, LOC104807001, LOC104809808, LOC104823142, LOC104808941, LOC104801090, LOC104810354, LOC104808561, LOC104813998, LOC104818334, LOC104809215, LOC104813784, LOC104818881, LOC104812690, LOC104816751,
LOC104823172, LOC104822758, LOC104816838, LOC104818113, LOC104809677, TRNAT-CGU, LOC104815541, LOC104822567, LOC104810503, LOC104813803, LOC104812951, LOC104821995, LOC104810858, LOC104805551, LOC104823040, LOC104801063, LOC104820344, LOC104801560, LOC104818008, LOC104807694, LOC104815725, LOC104813665, LOC104808294, LOC104814811, LOC104810768,
LOC104816881, LOC104807354, LOC104817496, LOC104801908, LOC104809064, LOC104810303, LOC104820007, LOC104815086, LOC104813951, LOC104803703, LOC104814514, LOC104822685, LOC104818293, LOC104810378, LOC104804915, LOC104811750, LOC104813602, LOC104811727, LOC104801967, LOC104819463, LOC104821253, LOC104804498, LOC104799276, LOC104799582, LOC104826554,
LOC104806137, LOC104816668, LOC104821769, LOC104814569, LOC104801148, LOC104820433, LOC104817618, LOC104809856, LOC104799316, LOC104804314, LOC104825371, LOC104815916, LOC104802456, LOC104802520, LOC104800748, LOC104824478, LOC104826959, LOC104820849, LOC104814060, LOC104812010, LOC104827358, LOC104810920, LOC104821750, LOC104806032, LOC104809129,
LOC104827243, LOC104812639, LOC104812862, LOC104827096, LOC104822014, LOC104810608, LOC104809939, LOC104821606, LOC104816626, LOC104820419, LOC104813198, LOC104805884, LOC104816521, LOC104798533, LOC104804054, LOC104801133, LOC104805170, LOC104806216, LOC104819580, LOC104809081, LOC104820629, LOC104815157, LOC104822867, LOC104810742, LOC104816978,
LOC104802927, LOC104815623, LOC104802201, LOC104823121, LOC104815431, LOC104817158, LOC104805275, LOC104800796, LOC104826737, LOC104826632, LOC104806344, LOC104807920, LOC104812020, LOC104823546, LOC104805014, LOC104818873, LOC104802653, LOC104814658, LOC104813385, LOC104817701, LOC104826164, LOC104822895, LOC104808218, LOC104811060, LOC104817861,
LOC104820657, LOC104814976, LOC104822183, LOC104827665, LOC104807039, LOC104806337, LOC104803727, LOC104798854, LOC104804622, LOC104798877, LOC104825580, LOC104814309, LOC104818783, LOC104809415, LOC104810027, LOC104817448, LOC104827099, LOC104824375, LOC104798987, LOC104806671, LOC104826443, LOC104826899, LOC104806798, LOC104819510, LOC104810216,
LOC104811941, LOC104811869, LOC104804346, LOC104825132, LOC104805128, LOC104818999, LOC104825074, LOC104816989, LOC104814370, LOC104803062, LOC104814771, LOC104820098, LOC104823425, LOC104804393, LOC104814438, LOC104818292, LOC104824156, LOC104815236, LOC104812189, LOC104807353, LOC104812025, LOC104804655, LOC104818403, LOC104824388, LOC104811736,
LOC104802179, LOC104822044, LOC104826838, LOC104823735, LOC104807592, LOC104808808, LOC104820557, LOC104820293, LOC104826372, LOC104807681, LOC104827399, LOC104815070, LOC104824136, LOC104803696, LOC104820588, LOC104811347, LOC104825491, LOC104818038, LOC104818009, LOC104809090, LOC104819879, LOC104805034, LOC104814933, LOC104825713, LOC104801619,
LOC104810508, LOC104803763, LOC104803174, LOC104826713, LOC104819228, LOC104808385, LOC104821797, LOC104806934, LOC104825739, LOC104811717, LOC104818867, LOC104809024, LOC104812036, LOC104808237, LOC104805439, LOC104819458, LOC104798789, LOC104806777, LOC104804554, LOC104808567, LOC104809075, LOC104824225, LOC104821998, LOC104826817, LOC104816773,
LOC104813247, LOC104805404, LOC104820906, LOC104827715, LOC104821565, LOC104809965, LOC104822113, TRNAE-CUC, LOC104808851, LOC104810096, LOC104800491, LOC104802798, LOC104805263, LOC104809292, LOC104802887, LOC104799274, LOC104820673, LOC104819097, LOC104815794, LOC104810977, LOC104802791, LOC104806832, LOC104816408, LOC104801067, LOC104810898,
LOC104817175, LOC104799639, LOC104811292, LOC104820169, LOC104820272, LOC104804055, LOC104814861, LOC104819268, LOC104802009, LOC104814394

Product: telomere repeat-binding factor 2-like
